Organism: Acinetobacter lanii. Proteins placed by automatic annotation (unreviewed entries).

Sub-pathway: IMP from hypoxanthine
Step 1 of 1: hypoxanthine phosphoribosyltransferase (EC 2.4.2.8). Genes: hpt (G8D99_15460, A0A6G8S810)
  GMP + diphosphate = guanine + 5-phospho-alpha-D-ribose 1-diphosphate [RHEA:25424]
  IMP + diphosphate = hypoxanthine + 5-phospho-alpha-D-ribose 1-diphosphate [RHEA:17973]

Pathway: IMP biosynthesis via salvage pathway (purine metabolism) in Acinetobacter lanii.
